Organism: Lonicera japonica
Source: MapMan bin assignment (PLAZA 5.0)

Genes assigned to this bin (2):
- Lj6A761T52
- Lj3A1017G50

MapMan bin: RNA processing > pre-mRNA splicing > spliceosome-associated non-snRNP factor activities > splicing regulatory kinase (PRP4K)
Identifier: 16.2.6.8
Parent bin: RNA processing > pre-mRNA splicing > spliceosome-associated non-snRNP factor activities
